beta-Lactam resistance - Lysobacter helvus
KEGG pathway lhx01501
Organism: Lysobacter helvus (Prokaryotes > Bacteria > other Gammaproteobacteria > Lysobacter)
Projected from a reference pathway through KEGG orthologs, so not all of it need apply to this organism.
Class: Human Diseases > Drug resistance: antimicrobial

[Interactions and regulation (reference wiring, genes placed by orthology)]
* nagZ indirectly inhibits LYSHEL_22000 [blaI]/LYSHEL_31500 [blaI].
* bla inhibits beta-Lactam antibiotics.
* beta-Lactam antibiotics inhibits mrcA, mrdA, ftsI and the complex of acrF/acrB + acrA/LYSHEL_06060 [acrA] + tolC/LYSHEL_22490 [oprM].
* beta-Lactam antibiotics indirectly activates ampG.
* beta-Lactam antibiotics activates LYSHEL_21990 [blaR1]/LYSHEL_31510 [blaR1].
* LYSHEL_21990 [blaR1]/LYSHEL_31510 [blaR1] inhibits LYSHEL_22000 [blaI]/LYSHEL_31500 [blaI].
* ampG indirectly activates nagZ.
* LYSHEL_03880 [bla2] inhibits beta-Lactam antibiotics.

[Genes]
* ampG (LYSHEL_14060): MFS transporter [K08218]
* nagZ (LYSHEL_02110): beta-hexosaminidase [K01207; EC 3.2.1.52]
* bla (LYSHEL_17960): serine hydrolase [K01467; EC 3.5.2.6]
* LYSHEL_21990: hypothetical protein [K02172]
* LYSHEL_31510: hypothetical protein [K02172]
* LYSHEL_22000: BlaI family transcriptional regulator [K02171]
* LYSHEL_31500: hypothetical protein [K02171]
* LYSHEL_06060: MexH family multidrug efflux RND transporter periplasmic adaptor subunit [K03585]
* acrA (LYSHEL_16070): multidrug resistance protein [K03585]
* acrF (LYSHEL_06050): multidrug transporter [K18138]
* acrB (LYSHEL_16080): multidrug efflux RND transporter permease subunit [K18138]
* LYSHEL_22490: RND transporter [K18139]
* tolC (LYSHEL_16740): membrane protein [K12340]
* mrcA (LYSHEL_17310): penicillin-binding protein 1A [K05366; EC 2.4.99.28, 3.4.16.4]
* mrdA (LYSHEL_10280): penicillin-binding protein 2 [K05515; EC 3.4.16.4]
* ftsI (LYSHEL_08010): penicillin-binding protein 3 [K03587; EC 3.4.16.4]
* LYSHEL_03880: HARLDQ motif MBL-fold protein [K17837; EC 3.5.2.6]
